Organism: Sporormia fimetaria CBS 119925. Proteins placed by automatic annotation (unreviewed entries).

Sub-pathway: L-leucine from 3-methyl-2-oxobutanoate
Step 2 of 4: 3-isopropylmalate dehydratase (EC 4.2.1.33). Genes: M011DRAFT_410527 (A0A6A6V133)
  (2R,3S)-3-isopropylmalate = (2S)-2-isopropylmalate [RHEA:32287]
Step 3 of 4: 3-isopropylmalate dehydrogenase (EC 1.1.1.85). Genes: M011DRAFT_475136 (A0A6A6VKY9)
  (2R,3S)-3-isopropylmalate + NAD(+) = 4-methyl-2-oxopentanoate + CO2 + NADH [RHEA:32271]

Pathway: L-leucine biosynthesis (amino-acid biosynthesis) in Sporormia fimetaria CBS 119925.
